Reactions with no subsystem in unclassified Blautia (metagenomic species pangenome msp_0309) (part 1 of 2)
Subsystem of Gut microbiome atlas model msp_0309, a genome-scale metabolic model of unclassified Blautia (metagenomic species pangenome msp_0309). It holds 449 reactions.

1. Raffinose:raffinose alpha-D-galactosyltransferase, EC 2.4.1.166
   2 Melitose <-> Sucrose + 1F-alpha-D-Galactosylraffinose  (cytosol)

2. Triphosphate phosphohydrolase, EC 3.6.1.25, 3.6.1.1
   Phosphate + PPi -> H2O + Triphosphate  (cytosol)

3. ATP:polyphosphate phosphotransferase, EC 2.7.4.1
   ADP + H+ + Triphosphate -> ATP + PPi  (cytosol)

4. adenylate kinase (Inorganic triphosphate), EC 2.7.4.3
   AMP + H+ + Triphosphate <-> ADP + PPi  (cytosol)

5. Adenosine 3',5'-bisphosphate 3'(2')-phosphohydrolase, EC 3.1.3.7
   H2O + Adenosine 3-5-bisphosphate -> Phosphate + AMP + H+  (cytosol)

6. Acetyl-CoA:glycine C-acetyltransferase, EC 2.3.1.29
   CoA + 2-Amino-acetoacetate -> Acetyl-CoA + Glycine  (cytosol)

7. Acetyl-CoA:citrate CoA-transferase, EC 2.8.3.10
   Acetyl-CoA + Citrate <-> Acetate + (3S)-Citryl-CoA  (cytosol)

8. O-Acetylhomoserine succinate-lyase (adding cysteine), EC 2.5.1.48
   Selenocysteine + O-Acetylhomoserine <-> Acetate + H+ + Selenocystathionine  (cytosol)

9. Acetate:citrate-(pro-3S)-lyase(thiol-form) ligase (AMP-forming), EC 6.2.1.22
   ATP + Acetate + H+ + Citrate (pro-3S)-lyase (thiol form) <-> PPi + AMP + Citrate (pro-3S)-lyase (acetyl form)  (cytosol)

10. Selenocystathionine Lysteine-lyase (deaminating), EC 4.4.1.1
   H2O + Selenocystathionine <-> NH3 + 2-Oxobutyrate + Selenocysteine  (cytosol)

11. (S)-2-Aceto-2-hydroxybutanoate pyruvate-lyase (carboxylating), EC 2.2.1.6
   2-Oxobutyrate + 2-Hydroxyethyl-ThPP -> TPP + 2-Aceto-2-hydroxybutanoate  (cytosol)

12. 2-Acetolactate pyruvate-lyase (carboxylating), EC 2.2.1.6
   TPP + ALCTT <-> Pyruvate + 2-Hydroxyethyl-ThPP  (cytosol)

13. Cystathionine L-homocysteine-lyase (deaminating), EC 4.4.1.8
   H2O + Cystathionine <-> NH3 + Pyruvate + Homocysteine  (cytosol)

14. rxn05938, EC 1.2.7.1
   CoA + Pyruvate + Oxidizedferredoxin -> CO2 + Acetyl-CoA + H+ + Reducedferredoxin  (cytosol)

15. Acetyl-CoA:maltose O-acetyltransferase, EC 2.3.1.79
   Acetyl-CoA + Maltose -> CoA + Acetyl-maltose  (cytosol)

16. Acetyl-CoA:kanamycin-B N6'-acetyltransferase, EC 2.3.1.82
   Acetyl-CoA + Bekanamycin -> CoA + H+ + N6'-Acetylkanamycin-B  (cytosol)

17. Acyl-CoA:beta-D-galactoside 6-acetyltransferase, EC 2.3.1.18
   Acetyl-CoA + beta-D-Galactoside -> CoA + 6-Acetyl-beta-D-galactoside  (cytosol)

18. Acetyl-CoA:carbon-dioxide ligase (ADP-forming), EC 6.4.1.2
   Acetyl-CoA + Carboxybiotin-carboxyl-carrier protein -> Malonyl-CoA + Holo-[carboxylase]  (cytosol)

19. Biomass_Bacteria
   54.613 H2O + 59.98 ATP + 0.001787 NAD + 4.5e-05 NADH + 0.000335 NADPH + 0.000112 NADP + 0.000168 CoA + 0.01128 NH3 + 0.000223 FAD + 0.000223 Pyridoxal phosphate + 0.000223 S-Adenosyl-L-methionine + 0.000279 Acetyl-CoA + 0.2557 L-Glutamate + 0.000223 Heme + 0.003008 Mn2+ + 0.5953 Glycine + 0.003008 Zn2+ + 0.4991 L-Alanine + 0.2091 GTP + 0.3334 L-Lysine + 0.2342 L-Aspartate + 0.000223 GSH + 0.00376 Sulfate + 0.2874 L-Arginine + 0.1298 CTP + 0.2557 L-Glutamine + 0.2097 L-Serine + 0.000223 TPP + 0.003008 Cu2+ + 0.1493 L-Methionine + 0.1401 UTP + 0.004512 Ca2+ + 0.05523 L-Tryptophan + 0.18 L-Phenylalanine + 0.134 L-Tyrosine + 3.1e-05 Malonyl-CoA + 9.8e-05 Succinyl-CoA + 0.08899 L-Cysteine + 0.000223 Tetrahydrofolate + 0.004512 Cl- + 0.4378 L-Leucine + 0.02481 dATP + 0.03327 Putrescine + 0.0921 L-Histidine + 0.000223 5-10-Methylenetetrahydrofolate + 0.2148 L-Proline + 0.2342 L-Asparagine + 0.003008 Co2+ + 0.4119 L-Valine + 0.2465 L-Threonine + 0.000223 10-Formyltetrahydrofolate + 0.000223 Chorismate + 0.000223 Riboflavin + 0.02561 dGTP + 0.007519 Mg + 0.006744 Spermidine + 0.2823 L-Isoleucine + 0.000223 5-Methyltetrahydrofolate + 0.02561 dCTP + 0.02481 TTP + 0.000223 Siroheme + 5.5e-05 Bactoprenyl diphosphate + 0.006767 Fe2+ + 0.006767 fe3 + 0.001345 two linked disacharide tripeptide murein units (uncrosslinked, middle of chain) + 0.000605 two disacharide linked murein units, tripeptide crosslinked tetrapeptide (A2pm->D-ala) (middle of chain) + 0.005381 two linked disacharide tetrapeptide murein units (uncrosslinked, middle of chain) + 0.005448 two disacharide linked murein units, tetrapeptide corsslinked tetrapeptide (A2pm->D-ala) (middle of chain) + 0.000673 three disacharide linked murein units (tetrapeptide crosslinked tetrapeptide (A2pm->D-ala) & tetrapeptide corsslinked tetrapeptide (A2pm->D-ala)) (middle of chain) -> 59.81 ADP + 58.8062 Phosphate + 0.7498 PPi + 59.81 H+ + Biomass  (cytosol)

20. biotin-carboxyl-carrier-protein:carbon-dioxide ligase (ADP-forming), EC 6.3.4.14
   ATP + H2CO3 + Holo-[carboxylase] <-> ADP + Phosphate + H+ + Carboxybiotin-carboxyl-carrier protein  (cytosol)

21. D-glucose O-acetyltransferase, EC 2.3.1.79
   Acetyl-CoA + D-Glucose -> CoA + 6-Acetyl-D-glucose  (cytosol)

22. Spermidine acetyltransferase (N8), EC 2.3.1.57
   Acetyl-CoA + Spermidine -> CoA + H+ + N8-Acetylspermidine  (cytosol)

23. Spermidine acetyltransferase (spermine), EC 2.3.1.57
   2 Acetyl-CoA + Spermine -> 2 CoA + 2 H+ + N1,N12-Diacetylspermine  (cytosol)

24. alpha-ketoglutarate:CoA ligase, EC 4.1.3.-
   Acetyl-CoA + 2-Oxoglutarate -> CoA + H+ + trans-homoaconitate  (cytosol)

25. acetyl-CoA:phosphinothricin N-acetyltransferase, EC 2.3.1.183
   Acetyl-CoA + Phosphinothricin <-> CoA + N-Acetylphinothricin  (cytosol)

26. L-Glutamate:ferredoxin oxidoreductase (transaminating), EC 1.4.7.1
   2 L-Glutamate + Oxidizedferredoxin <-> 2-Oxoglutarate + L-Glutamine + 2 H+ + Reducedferredoxin  (cytosol)

27. 4-Hydroxy-L-glutamate:2-oxoglutarate aminotransferase, EC 2.6.1.23, 2.6.1.1
   2-Oxoglutarate + 4-Hydroxy-L-glutamate <-> L-Glutamate + 4-Hydroxy-2-oxoglutarate  (cytosol)

28. 10-Formyltetrahydrofolate:L-glutamate ligase (ADP-forming), EC 6.3.2.12, 6.3.2.17
   ATP + L-Glutamate + 10-Formyltetrahydrofolate -> ADP + Phosphate + H+ + 10-Formyl-THF-L-glutamate  (cytosol)

29. 10-Formyltetrahydrofolyl L-glutamate:L-glutamate gamma-ligase, EC 6.3.2.17
   ATP + L-Glutamate + 10-Formyl-THF-L-glutamate -> ADP + Phosphate + H+ + 10-Formyl-THF-polyglutamate  (cytosol)

30. Oxalosuccinate:NADP+ oxidoreductase (decarboxylating), EC 1.1.1.42
   NADPH + CO2 + 2-Oxoglutarate -> NADP + 2 H+ + Oxalosuccinate  (cytosol)

31. 2-oxoglutarate synthase (rev), EC 1.2.7.3
   CO2 + H+ + Succinyl-CoA + Reducedferredoxin <-> CoA + 2-Oxoglutarate + Oxidizedferredoxin  (cytosol)

32. rxn11732, EC 1.1.1.95
   NADH + 2-Oxoglutarate + H+ -> NAD + 2-Hydroxyglutarate  (cytosol)

33. Reduced ferredoxin:H+ oxidoreductase, EC 1.12.7.2
   2 Oxidizedferredoxin + H2 -> 2 H+ + 2 Reducedferredoxin  (cytosol)

34. Ferredoxin:NADP+ oxidoreductase, EC 1.18.1.2
   NADP + H+ + Reducedferredoxin <-> NADPH + Oxidizedferredoxin  (cytosol)

35. 2-oxobutanoate:ferredoxin 2-oxidoreductase (CoA-propionylating), EC 1.2.7.1, 1.2.7.2
   CoA + 2-Oxobutyrate + Oxidizedferredoxin <-> CO2 + H+ + Propionyl-CoA + Reducedferredoxin  (cytosol)

36. Phosphoenolpyruvate:protein-L-histidine N-pros-phosphotransferase, EC 2.7.3.9
   Pyruvate + H+ + Protein N-pros-phosphohistidine -> Phosphoenolpyruvate + Protein histidine  (cytosol)

37. CTP:pyruvate O2-phosphotransferase, EC 2.7.1.40
   Phosphoenolpyruvate + CDP -> Pyruvate + CTP  (cytosol)

38. PDH2, EC 1.2.7.1
   CoA + Pyruvate + FMN + H+ -> CO2 + Acetyl-CoA + FMNH2  (cytosol)

39. cob(II)yrinic acid-a,c-diamide:FMN oxidoreductase, EC 1.16.8.1
   FMN + 2 H+ + 2 Cob(II)yrinate diamide <-> FMNH2 + 2 Cob(I)yrinate diamide  (cytosol)

40. TMDSf, EC 2.1.1.45
   5-10-Methylenetetrahydrofolate + dUMP + FMNH2 <-> FMN + Tetrahydrofolate + dTMP  (cytosol)

41. 5,6,7,8-Tetrahydrofolate:NAD+ oxidoreductase, EC 1.5.1.3
   NAD + Tetrahydrofolate -> NADH + 3 H+ + Folate  (cytosol)

42. 5,6,7,8-Tetrahydrofolate:NADP+ oxidoreductase, EC 1.5.1.3
   NADP + Tetrahydrofolate -> NADPH + 3 H+ + Folate  (cytosol)

43. 4-oxalcitromalate aldolase, EC 4.1.3.17
   4-oxalcitromalate <-> Pyruvate + Oxaloacetate  (cytosol)

44. rxn90004, EC 2.7.1.40
   Pyruvate + dCTP <-> Phosphoenolpyruvate + dCDP  (cytosol)

45. UTP:pyruvate O2-phosphotransferase, EC 2.7.1.40
   UDP + Phosphoenolpyruvate -> Pyruvate + UTP  (cytosol)

46. rxn90005, EC 2.7.1.40
   Pyruvate + TTP <-> Phosphoenolpyruvate + dTDP  (cytosol)

47. ITP:pyruvate O2-phosphotransferase, EC 2.7.1.40
   Phosphoenolpyruvate + IDP -> Pyruvate + ITP  (cytosol)

48. ITP:D-fructose-6-phosphate 1-phosphotransferase, EC 2.7.1.11
   ITP + D-fructose-6-phosphate -> IDP + D-fructose-1,6-bisphosphate  (cytosol)

49. adentylate kinase (ITP), EC 2.7.4.3
   AMP + ITP <-> ADP + IDP  (cytosol)

50. ITP:Sedoheptulose 7-phosphate 1-phosphotransferase, EC 2.7.1.11
   ITP + Sedoheptulose7-phosphate -> IDP + Sedoheptulose 1,7-bisphosphate  (cytosol)

51. UTP:D-fructose-6-phosphate 1-phosphotransferase, EC 2.7.1.11
   UTP + D-fructose-6-phosphate -> UDP + D-fructose-1,6-bisphosphate  (cytosol)

52. UTP:Sedoheptulose 7-phosphate 1-phosphotransferase, EC 2.7.1.11
   UTP + Sedoheptulose7-phosphate -> UDP + Sedoheptulose 1,7-bisphosphate  (cytosol)

53. UDP-N-acetylglucosamine diphosphorylase, EC 2.7.7.23
   UTP + N-Acetyl-D-glucosamine1-phosphate <-> PPi + UDP-N-acetyl-D-galactosamine  (cytosol)

54. UDP-N-acetyl-D-galactosamine pyrophosphohydrolase (periplasm), EC 3.6.1.45
   H2O + UDP-N-acetyl-D-galactosamine -> UMP + N-Acetyl-D-galactosamine 1-phosphate  (cytosol)

55. UDPMurAc(oyl-L-Ala-D-gamma-Glu-L-Lys-D-Ala-D-Ala):undecaprenyl-, EC 2.7.8.13
   Undecaprenylphosphate + UDP-N-acetylmuramoyl-L-alanyl-D-glutamyl-L-lysyl-D-alanyl-D-alanine <-> UMP + N-acetylmuramoyl-L-alanyl-D-glutamyl-L-lysyl-D-alanyl-D-alanine-diphosphoundecaprenol  (cytosol)

56. UDP-N-acetylglucosamine-N-acetylmuramyl-(pentapeptide)pyrophosphoryl-undecaprenol N-acetylglucosamine transferase, EC 2.4.1.227
   UDP-N-acetylglucosamine + N-acetylmuramoyl-L-alanyl-D-glutamyl-L-lysyl-D-alanyl-D-alanine-diphosphoundecaprenol <-> UDP + Undecaprenyl-diphospho-N-acetylmuramoyl-(N-acetylglucosamine)-L-alanyl-D-glutamyl-L-lysyl-D-alanyl-D-alanine  (cytosol)

57. Undecaprenyl-diphospho-N-acetylmuramoyl-(N-acetylglucosamine)-, EC 6.3.1.2
   ATP + NH3 + Undecaprenyl-diphospho-N-acetylmuramoyl-(N-acetylglucosamine)-L-alanyl-D-glutamyl-L-lysyl-D-alanyl-D-alanine -> ADP + Phosphate + H+ + Undecaprenyl-diphospho-N-acetylmuramoyl-(N-acetylglucosamine)-L-alanyl-D-glutaminyl-L-lysyl-D-alanyl-D-alanine  (cytosol)

58. N-acetyl-D-galactosamine 1-phosphatase (periplasm), EC 3.1.3.10
   H2O + N-Acetyl-D-galactosamine 1-phosphate -> Phosphate + H+ + N-Acetyl-D-chondrosamine  (cytosol)

59. CTP:D-fructose-6-phosphate 1-phosphotransferase, EC 2.7.1.11
   CTP + D-fructose-6-phosphate -> CDP + D-fructose-1,6-bisphosphate  (cytosol)

60. CTP:Sedoheptulose 7-phosphate 1-phosphotransferase, EC 2.7.1.11
   CTP + Sedoheptulose7-phosphate -> CDP + Sedoheptulose 1,7-bisphosphate  (cytosol)

61. CTP:N-acylneuraminate cytidylyltransferase, EC 2.7.7.43
   CTP + N-Acylneuraminate -> PPi + CMP-N-acylneuraminate  (cytosol)

62. CDP-diacylglycerol synthetase (n-C12:0), EC 2.7.7.41
   CTP + 1,2-didodecanoyl-sn-glycerol 3-phosphate <-> PPi + CDP-1,2-didodecanoylglycerol  (cytosol)

63. Phosphatidylglycerol synthase (n-C12:0), EC 2.7.8.5
   Glycerol-3-phosphate + CDP-1,2-didodecanoylglycerol <-> CMP + Phosphatidylglycerophosphate didodecanoyl  (cytosol)

64. Phosphatidylserine syntase (n-C12:0), EC 2.7.8.8
   L-Serine + CDP-1,2-didodecanoylglycerol -> CMP + H+ + phosphatidylserine didodecanoyl  (cytosol)

65. CDP-diacylglycerol synthetase (n-C14:0), EC 2.7.7.41
   CTP + 1,2-ditetradecanoyl-sn-glycerol 3-phosphate <-> PPi + CDP-1,2-ditetradecanoylglycerol  (cytosol)

66. Phosphatidylglycerol synthase (n-C14:0), EC 2.7.8.5
   Glycerol-3-phosphate + CDP-1,2-ditetradecanoylglycerol <-> CMP + Phosphatidylglycerophosphate ditetradecanoyl  (cytosol)

67. Phosphatidylserine syntase (n-C14:0), EC 2.7.8.8
   L-Serine + CDP-1,2-ditetradecanoylglycerol -> CMP + H+ + phosphatidylserine ditetradecanoyl  (cytosol)

68. CDP-diacylglycerol synthetase (n-C14:1), EC 2.7.7.41
   CTP + 1,2-ditetradec-7-enoyl-sn-glycerol 3-phosphate <-> PPi + CDP-1,2-ditetradec-7-enoylglycerol  (cytosol)

69. Phosphatidylglycerol synthase (n-C14:1), EC 2.7.8.5
   Glycerol-3-phosphate + CDP-1,2-ditetradec-7-enoylglycerol <-> CMP + Phosphatidylglycerophosphate ditetradec-7-enoyl  (cytosol)

70. Phosphatidylserine syntase (n-C14:1), EC 2.7.8.8
   L-Serine + CDP-1,2-ditetradec-7-enoylglycerol -> CMP + H+ + phosphatidylserine ditetradec-7-enoyl  (cytosol)

71. CDP-diacylglycerol synthetase (n-C16:0), EC 2.7.7.41
   CTP + 1,2-dihexadecanoyl-sn-glycerol 3-phosphate <-> PPi + CDP-1,2-dihexadecanoylglycerol  (cytosol)

72. Phosphatidylglycerol synthase (n-C16:0), EC 2.7.8.5
   Glycerol-3-phosphate + CDP-1,2-dihexadecanoylglycerol -> CMP + Phosphatidylglycerophosphate dihexadecanoyl  (cytosol)

73. Phosphatidylserine syntase (n-C16:0), EC 2.7.8.8
   L-Serine + CDP-1,2-dihexadecanoylglycerol -> CMP + H+ + phosphatidylserine dihexadecanoyl  (cytosol)

74. CDP-diacylglycerol synthetase (n-C16:1), EC 2.7.7.41
   CTP + 1,2-dihexadec-9-enoyl-sn-glycerol 3-phosphate <-> PPi + CDP-1,2-dihexadec-9-enoylglycerol  (cytosol)

75. Phosphatidylglycerol synthase (n-C16:1), EC 2.7.8.5
   Glycerol-3-phosphate + CDP-1,2-dihexadec-9-enoylglycerol <-> CMP + Phosphatidylglycerophosphate dihexadec-9-enoyl  (cytosol)

76. Phosphatidylserine syntase (n-C16:1), EC 2.7.8.8
   L-Serine + CDP-1,2-dihexadec-9-enoylglycerol -> CMP + H+ + phosphatidylserine dihexadec-9-enoyl  (cytosol)

77. CDP-diacylglycerol synthetase (n-C18:0), EC 2.7.7.41
   CTP + 1,2-dioctadecanoyl-sn-glycerol 3-phosphate <-> PPi + CDP-1,2-dioctadecanoylglycerol  (cytosol)

78. Phosphatidylglycerol synthase (n-C18:0), EC 2.7.8.5
   Glycerol-3-phosphate + CDP-1,2-dioctadecanoylglycerol <-> CMP + Phosphatidylglycerophosphate dioctadecanoyl  (cytosol)

79. Phosphatidylserine syntase (n-C18:0), EC 2.7.8.8
   L-Serine + CDP-1,2-dioctadecanoylglycerol -> CMP + H+ + phosphatidylserine dioctadecanoyl  (cytosol)

80. CDP-diacylglycerol synthetase (n-C18:1), EC 2.7.7.41
   CTP + 1,2-dioctadec-11-enoyl-sn-glycerol 3-phosphate <-> PPi + CDP-1,2-dioctadec-11-enoylglycerol  (cytosol)

81. Phosphatidylglycerol synthase (n-C18:1), EC 2.7.8.5
   Glycerol-3-phosphate + CDP-1,2-dioctadec-11-enoylglycerol <-> CMP + Phosphatidylglycerophosphate dioctadec-11-enoyl  (cytosol)

82. Phosphatidylserine syntase (n-C18:1), EC 2.7.8.8
   L-Serine + CDP-1,2-dioctadec-11-enoylglycerol -> CMP + H+ + phosphatidylserine dioctadec-11-enoyl  (cytosol)

83. ribonucleoside-triphosphate reductase (CTP) (flavodoxin)
   CTP + flavodoxin (reduced) <-> H2O + dCTP + flavodoxin (oxidized)  (cytosol)

84. flavodoxin reductase (NADPH), EC 1.18.1.2
   NADPH + H+ + flavodoxin (oxidized) <-> NADP + flavodoxin (reduced)  (cytosol)

85. ribonucleoside-triphosphate reductase (ATP) (flavodoxin)
   ATP + flavodoxin (reduced) <-> H2O + dATP + flavodoxin (oxidized)  (cytosol)

86. rxn90003, EC 2.7.2.3
   H+ + dATP + 3-Phosphoglycerate <-> dADP + 1,3-Bisphospho-D-glycerate  (cytosol)

87. rxn90002, EC 2.7.2.3
   H+ + 3-Phosphoglycerate + dGTP <-> 1,3-Bisphospho-D-glycerate + dGDP  (cytosol)

88. mevalonate kinase (ctp), EC 2.7.1.36
   CTP + Mevalonic acid -> CDP + 5-phosphomevalonate  (cytosol)

89. phosphopantothenate-cysteine ligase, EC 6.3.2.5
   CTP + L-Cysteine + 4-phosphopantothenate -> Phosphate + H+ + CDP + (R)-4'-Phosphopantothenoyl-L-cysteine  (cytosol)

90. isoheptadecanoyl-phosphatidate cytidylyltransferase, EC 2.7.7.41
   CTP + 1,2-diisoheptadecanoyl-sn-glycerol 3-phosphate <-> PPi + CDP-1,2-diisoheptadecanoylglycerol  (cytosol)

91. isoheptadecanoyl-CDPdiacylglycerol-serine O-phosphatidyltransferase, EC 2.7.8.8
   L-Serine + CDP-1,2-diisoheptadecanoylglycerol -> CMP + H+ + Diisoheptadecanoylphosphatidylserine  (cytosol)

92. isoheptadecanoyl-CDPdiacylglycerol:sn-glycerol-3-phosphate 3-phosphatidyltransferase, EC 2.7.8.5
   Glycerol-3-phosphate + CDP-1,2-diisoheptadecanoylglycerol -> CMP + Diisoheptadecanoylphosphatidylglycerophosphate  (cytosol)

93. anteisoheptadecanoyl-phosphatidate cytidylyltransferase, EC 2.7.7.41
   CTP + 1,2-dianteisoheptadecanoyl-sn-glycerol 3-phosphate <-> PPi + CDP-1,2-dianteisoheptadecanoylglycerol  (cytosol)

94. anteisoheptadecanoyl-CDPdiacylglycerol-serine O-phosphatidyltransferase, EC 2.7.8.8
   L-Serine + CDP-1,2-dianteisoheptadecanoylglycerol -> CMP + H+ + Dianteisoheptadecanoylphosphatidylserine  (cytosol)

95. anteisoheptadecanoyl-CDPdiacylglycerol:sn-glycerol-3-phosphate 3-phosphatidyltransferase, EC 2.7.8.5
   Glycerol-3-phosphate + CDP-1,2-dianteisoheptadecanoylglycerol -> CMP + Dianteisoheptadecanoylphosphatidylglycerophosphate  (cytosol)

96. isotetradecanoyl-phosphatidate cytidylyltransferase, EC 2.7.7.41
   CTP + 1,2-diisotetradecanoyl-sn-glycerol 3-phosphate <-> PPi + CDP-1,2-diisotetradecanoylglycerol  (cytosol)

97. isotetradecanoyl-CDPdiacylglycerol-serine O-phosphatidyltransferase, EC 2.7.8.8
   L-Serine + CDP-1,2-diisotetradecanoylglycerol -> CMP + H+ + Diisotetradecanoylphosphatidylserine  (cytosol)

98. isotetradecanoyl-CDPdiacylglycerol:sn-glycerol-3-phosphate 3-phosphatidyltransferase, EC 2.7.8.5
   Glycerol-3-phosphate + CDP-1,2-diisotetradecanoylglycerol -> CMP + Diisotetradecanoylphosphatidylglycerophosphate  (cytosol)

99. isopentadecanoyl-phosphatidate cytidylyltransferase, EC 2.7.7.41
   CTP + 1,2-diisopentadecanoyl-sn-glycerol 3-phosphate <-> PPi + CDP-1,2-diisopentadecanoylglycerol  (cytosol)

100. isopentadecanoyl-CDPdiacylglycerol-serine O-phosphatidyltransferase, EC 2.7.8.8
   L-Serine + CDP-1,2-diisopentadecanoylglycerol -> CMP + H+ + Diisopentadecanoylphosphatidylserine  (cytosol)

101. isopentadecanoyl-CDPdiacylglycerol:sn-glycerol-3-phosphate 3-phosphatidyltransferase, EC 2.7.8.5
   Glycerol-3-phosphate + CDP-1,2-diisopentadecanoylglycerol -> CMP + Diisopentadecanoylphosphatidylglycerophosphate  (cytosol)

102. anteisopentadecanoyl-phosphatidate cytidylyltransferase, EC 2.7.7.41
   CTP + 1,2-dianteisopentadecanoyl-sn-glycerol 3-phosphate <-> PPi + CDP-1,2-dianteisopentadecanoylglycerol  (cytosol)

103. anteisopentadecanoyl-CDPdiacylglycerol-serine O-phosphatidyltransferase, EC 2.7.8.8
   L-Serine + CDP-1,2-dianteisopentadecanoylglycerol -> CMP + H+ + Dianteisopentadecanoylphosphatidylserine  (cytosol)

104. anteisopentadecanoyl-CDPdiacylglycerol:sn-glycerol-3-phosphate 3-phosphatidyltransferase, EC 2.7.8.5
   Glycerol-3-phosphate + CDP-1,2-dianteisopentadecanoylglycerol -> CMP + Dianteisopentadecanoylphosphatidylglycerophosphate  (cytosol)

105. isohexadecanoyl-phosphatidate cytidylyltransferase, EC 2.7.7.41
   CTP + 1,2-diisohexadecanoyl-sn-glycerol 3-phosphate <-> PPi + CDP-1,2-diisohexadecanoylglycerol  (cytosol)

106. isohexadecanoyl-CDPdiacylglycerol-serine O-phosphatidyltransferase, EC 2.7.8.8
   L-Serine + CDP-1,2-diisohexadecanoylglycerol -> CMP + H+ + Diisohexadecanoylphosphatidylserine  (cytosol)

107. isohexadecanoyl-CDPdiacylglycerol:sn-glycerol-3-phosphate 3-phosphatidyltransferase, EC 2.7.8.5
   Glycerol-3-phosphate + CDP-1,2-diisohexadecanoylglycerol -> CMP + Diisohexadecanoylphosphatidylglycerophosphate  (cytosol)

108. D-xylulose-5-phosphate:thiamin diphosphate, EC 2.2.1.1, 2.2.1.3
   TPP + D-Xylulose5-phosphate <-> Glyceraldehyde3-phosphate + 2-(1,2-Dihydroxyethyl)-TPP  (cytosol)

109. D-Sedoheptulose-7-phosphate:thiamin diphosphate, EC 2.2.1.1
   TPP + Sedoheptulose7-phosphate <-> ribose-5-phosphate + 2-(1,2-Dihydroxyethyl)-TPP  (cytosol)

110. Glycodeoxycholate amidohydrolase, EC 3.5.1.24
   H2O + Glycodeoxycholate <-> Glycine + Deoxycholate  (cytosol)

111. thiazole phosphate synthesis (xylulose 5-phosphate), yeast-specific
   Glycine + H+ + L-Cysteine + D-Xylulose5-phosphate + O-Acetyl-L-homoserine -> 3 H2O + CO2 + NH3 + Pyruvate + Acetate + GABA + 4-Methyl-5--2-phosphoethyl-thiazole  (cytosol)

112. Taurodeoxycholate amidohydrolase, EC 3.5.1.24
   H2O + Taurodeoxycholate <-> Taurine + Deoxycholate  (cytosol)

113. trans-1,2-dihydrobenzene-1,2-diol:NADP+ oxidoreductase, EC 1.3.1.20
   NADP + trans-1,2-Dihydrobenzene-1,2-diol -> NADPH + H+ + Catechol  (cytosol)

114. Glycerophosphodiester glycerophosphohydrolase, EC 3.1.4.46
   H2O + Glycerophosphodiester -> Alcohol + Glycerol-3-phosphate  (cytosol)

115. G3POA_BS, EC 2.3.1.15
   Glycerol-3-phosphate + 0.1 Palmitoyl-CoA + 0.03 strcoa + 0.03 Myristoyl-CoA + 0.07 fa11coa + 0.17 fa12coa + 0.01 fa1coa + 0.2 fa3coa + 0.34 fa4coa + 0.05 fa6coa <-> CoA + 0.01 1ag3p_BS  (cytosol)

116. glycerol-3-phosphate O-acyltransferase, EC 2.3.1.15
   Glycerol-3-phosphate + 0.1 Palmitoyl-CoA + 0.03 strcoa + 0.03 Myristoyl-CoA + 0.07 Iso-C17:0 CoA + 0.17 Anteiso-C17:0 CoA + 0.01 Iso-C14:0 CoA + 0.2 Iso-C15:0 CoA + 0.34 Anteiso-C15:0 CoA + 0.05 Iso-C16:0 CoA <-> CoA + 0.01 1ag3p_BS  (cytosol)

117. glycerol-3-phosphate acyltransferase (C12:0), EC 2.3.1.15
   Glycerol-3-phosphate + Dodecanoyl-ACP -> ACP + 1-dodecanoyl-sn-glycerol 3-phosphate  (cytosol)

118. tetradecanoyl-ACP:[acyl-carrier-protein] transferase, EC 2.3.1.1
   CoA + Myristoyl-ACP <-> Myristoyl-CoA + ACP  (cytosol)

119. myristoyl-glycerol-3-phosphate O-acyltransferase, EC 2.3.1.15
   Glycerol-3-phosphate + Myristoyl-CoA -> CoA + 1-tetradecanoyl-sn-glycerol 3-phosphate  (cytosol)

120. 1-tetradecanoyl-sn-glycerol 3-phosphate O-acyltransferase (n-C14:0), EC 2.3.1.51
   Myristoyl-ACP + 1-tetradecanoyl-sn-glycerol 3-phosphate -> ACP + 1,2-ditetradecanoyl-sn-glycerol 3-phosphate  (cytosol)

121. 1-tetradec-7-enoyl-sn-glycerol 3-phosphate O-acyltransferase (n-C14:1), EC 2.3.1.51
   Tetradecenoyl-ACP + 1-tetradec-7-enoyl-sn-glycerol 3-phosphate <-> ACP + 1,2-ditetradec-7-enoyl-sn-glycerol 3-phosphate  (cytosol)

122. 1-octadec-7-enoyl-sn-glycerol 3-phosphate O-acyltransferase (n-C18:1), EC 2.3.1.51
   Octadecenoyl-ACP + 1-octadec-11-enoyl-sn-glycerol 3-phosphate <-> ACP + 1,2-dioctadec-11-enoyl-sn-glycerol 3-phosphate  (cytosol)

123. glycerol-3-phosphate acyltransferase (C14:1), EC 2.3.1.15
   Glycerol-3-phosphate + Tetradecenoyl-ACP <-> ACP + 1-tetradec-7-enoyl-sn-glycerol 3-phosphate  (cytosol)

124. glycerol-3-phosphate acyltransferase (C18:1), EC 2.3.1.15
   Glycerol-3-phosphate + Octadecenoyl-ACP <-> ACP + 1-octadec-11-enoyl-sn-glycerol 3-phosphate  (cytosol)

125. Lysophospholipase L1 (2-acylglycerophosphotidate, n-C18:1) (periplasm), EC 3.1.1.5
   H2O + 1-octadec-11-enoyl-sn-glycerol 3-phosphate -> H+ + Glycerol-3-phosphate + octadecenoate  (cytosol)

126. glycerol-3-phosphate acyltransferase (C14:0), EC 2.3.1.15
   Glycerol-3-phosphate + Myristoyl-ACP -> ACP + 1-tetradecanoyl-sn-glycerol 3-phosphate  (cytosol)

127. Lysophospholipase L1 (2-acylglycerophosphotidate, n-C14:0) (periplasm), EC 3.1.1.5
   H2O + 1-tetradecanoyl-sn-glycerol 3-phosphate -> H+ + Glycerol-3-phosphate + Myristic acid  (cytosol)

128. glycerol-3-phosphate acyltransferase (C16:0), EC 2.3.1.15
   Glycerol-3-phosphate + Palmitoyl-ACP -> ACP + 1-hexadecanoyl-sn-glycerol 3-phosphate  (cytosol)

129. 1-hexadecanoyl-sn-glycerol 3-phosphate O-acyltransferase (n-C16:0), EC 2.3.1.51
   Palmitoyl-ACP + 1-hexadecanoyl-sn-glycerol 3-phosphate -> ACP + 1,2-dihexadecanoyl-sn-glycerol 3-phosphate  (cytosol)

130. Lysophospholipase L1 (2-acylglycerophosphotidate, n-C16:0) (periplasm), EC 3.1.1.5
   H2O + 1-hexadecanoyl-sn-glycerol 3-phosphate -> H+ + Glycerol-3-phosphate + Palmitate  (cytosol)

131. glycerol-3-phosphate acyltransferase (C16:1), EC 2.3.1.15
   Glycerol-3-phosphate + Hexadecenoyl-ACP -> ACP + 1-hexadec-9-enoyl-sn-glycerol 3-phosphate  (cytosol)

132. 1-hexadec-7-enoyl-sn-glycerol 3-phosphate O-acyltransferase (n-C16:1), EC 2.3.1.51
   Hexadecenoyl-ACP + 1-hexadec-9-enoyl-sn-glycerol 3-phosphate -> ACP + 1,2-dihexadec-9-enoyl-sn-glycerol 3-phosphate  (cytosol)

133. Lysophospholipase L1 (2-acylglycerophosphotidate, n-C16:1) (periplasm), EC 3.1.1.5
   H2O + 1-hexadec-9-enoyl-sn-glycerol 3-phosphate -> H+ + Glycerol-3-phosphate + hexadecenoate  (cytosol)

134. glycerol-3-phosphate acyltransferase (C18:0), EC 2.3.1.15
   Glycerol-3-phosphate + Octadecanoyl-ACP -> ACP + 1-octadecanoyl-sn-glycerol 3-phosphate  (cytosol)

135. 1-octadecanoyl-sn-glycerol 3-phosphate O-acyltransferase (n-C18:0), EC 2.3.1.51
   Octadecanoyl-ACP + 1-octadecanoyl-sn-glycerol 3-phosphate -> ACP + 1,2-dioctadecanoyl-sn-glycerol 3-phosphate  (cytosol)

136. Lysophospholipase L1 (2-acylglycerophosphotidate, n-C18:0) (periplasm), EC 3.1.1.5
   H2O + 1-octadecanoyl-sn-glycerol 3-phosphate -> H+ + Glycerol-3-phosphate + ocdca  (cytosol)

137. palmitoyl-glycerol-3-phosphate O-acyltransferase, EC 2.3.1.15
   Glycerol-3-phosphate + Palmitoyl-CoA -> CoA + 1-hexadecanoyl-sn-glycerol 3-phosphate  (cytosol)

138. palmitoyl-1-acylglycerol-3-phosphate O-acyltransferase, EC 2.3.1.51
   Palmitoyl-CoA + 1-hexadecanoyl-sn-glycerol 3-phosphate -> CoA + 1,2-dihexadecanoyl-sn-glycerol 3-phosphate  (cytosol)

139. isoheptadecanoyl-glycerol-3-phosphate O-acyltransferase, EC 2.3.1.15
   Glycerol-3-phosphate + fa11coa -> CoA + 1-isoheptadecanoyl-sn-glycerol 3-phosphate  (cytosol)

140. isoheptadecanoyl-1-acylglycerol-3-phosphate O-acyltransferase, EC 2.3.1.51
   fa11coa + 1-isoheptadecanoyl-sn-glycerol 3-phosphate -> CoA + 1,2-diisoheptadecanoyl-sn-glycerol 3-phosphate  (cytosol)

141. anteisoheptadecanoyl-glycerol-3-phosphate O-acyltransferase, EC 2.3.1.15
   Glycerol-3-phosphate + fa12coa -> CoA + 1-anteisoheptadecanoyl-sn-glycerol 3-phosphate  (cytosol)

142. anteisoheptadecanoyl-1-acylglycerol-3-phosphate O-acyltransferase, EC 2.3.1.51
   fa12coa + 1-anteisoheptadecanoyl-sn-glycerol 3-phosphate -> CoA + 1,2-dianteisoheptadecanoyl-sn-glycerol 3-phosphate  (cytosol)

143. isotetradecanoyl-glycerol-3-phosphate O-acyltransferase, EC 2.3.1.15
   Glycerol-3-phosphate + fa1coa -> CoA + 1-isotetradecanoyl-sn-glycerol 3-phosphate  (cytosol)

144. isotetradecanoyl-1-acylglycerol-3-phosphate O-acyltransferase, EC 2.3.1.51
   fa1coa + 1-isotetradecanoyl-sn-glycerol 3-phosphate -> CoA + 1,2-diisotetradecanoyl-sn-glycerol 3-phosphate  (cytosol)

145. isopentadecanoyl-glycerol-3-phosphate O-acyltransferase, EC 2.3.1.15
   Glycerol-3-phosphate + fa3coa -> CoA + 1-isopentadecanoyl-sn-glycerol 3-phosphate  (cytosol)

146. isopentadecanoyl-1-acylglycerol-3-phosphate O-acyltransferase, EC 2.3.1.51
   fa3coa + 1-isopentadecanoyl-sn-glycerol 3-phosphate -> CoA + 1,2-diisopentadecanoyl-sn-glycerol 3-phosphate  (cytosol)

147. anteisopentadecanoyl-glycerol-3-phosphate O-acyltransferase, EC 2.3.1.15
   Glycerol-3-phosphate + fa4coa -> CoA + 1-anteisopentadecanoyl-sn-glycerol 3-phosphate  (cytosol)

148. anteisopentadecanoyl-1-acylglycerol-3-phosphate O-acyltransferase, EC 2.3.1.51
   fa4coa + 1-anteisopentadecanoyl-sn-glycerol 3-phosphate -> CoA + 1,2-dianteisopentadecanoyl-sn-glycerol 3-phosphate  (cytosol)

149. isohexadecanoyl-glycerol-3-phosphate O-acyltransferase, EC 2.3.1.15
   Glycerol-3-phosphate + fa6coa -> CoA + 1-isohexadecanoyl-sn-glycerol 3-phosphate  (cytosol)

150. isohexadecanoyl-1-acylglycerol-3-phosphate O-acyltransferase, EC 2.3.1.51
   fa6coa + 1-isohexadecanoyl-sn-glycerol 3-phosphate -> CoA + 1,2-diisohexadecanoyl-sn-glycerol 3-phosphate  (cytosol)

151. fatty-acid-CoA ligase (octadecanoate transport via vectoral Co-A coupling), EC 6.2.1.3
   ATP + CoA + H+ + ocdca -> PPi + AMP + strcoa  (cytosol)

152. stearoyl-1-acylglycerol-3-phosphate O-acyltransferase, EC 2.3.1.51
   strcoa + 1-octadecanoyl-sn-glycerol 3-phosphate -> CoA + 1,2-dioctadecanoyl-sn-glycerol 3-phosphate  (cytosol)

153. fatty-acid-CoA ligase (hexadecenoate transport via vectoral Co-A coupling), EC 6.2.1.3
   ATP + CoA + H+ + hexadecenoate -> PPi + AMP + Hexadecenoyl-CoA  (cytosol)

154. myristoyl-1-acylglycerol-3-phosphate O-acyltransferase, EC 2.3.1.51
   Myristoyl-CoA + 1-tetradecanoyl-sn-glycerol 3-phosphate -> CoA + 1,2-ditetradecanoyl-sn-glycerol 3-phosphate  (cytosol)

155. fatty-acid-CoA ligase (octadecenoate transport via vectoral Co-A coupling), EC 6.2.1.3
   ATP + CoA + H+ + octadecenoate -> PPi + AMP + Octadecenoyl-CoA  (cytosol)

156. Lysophospholipase L1 (2-acylglycerophosphotidate, n-C14:1) (periplasm), EC 3.1.1.5
   H2O + 1-tetradec-7-enoyl-sn-glycerol 3-phosphate -> H+ + Glycerol-3-phosphate + tetradecenoate  (cytosol)

157. fatty-acid-CoA ligase (tetradecenoate transport via vectoral Co-A coupling), EC 6.2.1.3
   ATP + CoA + H+ + tetradecenoate -> PPi + AMP + Tetradecenoyl-CoA  (cytosol)

158. 1-tetradecanoyl-sn-glycerol 3-phosphate O-acyltransferase (n-C12:0), EC 2.3.1.51
   Dodecanoyl-ACP + 1-dodecanoyl-sn-glycerol 3-phosphate -> ACP + 1,2-didodecanoyl-sn-glycerol 3-phosphate  (cytosol)

159. Lysophospholipase L1 (2-acylglycerophosphotidate, n-C12:0) (periplasm), EC 3.1.1.5
   H2O + 1-dodecanoyl-sn-glycerol 3-phosphate -> H+ + Glycerol-3-phosphate + ddca  (cytosol)

160. fatty-acid-CoA ligase (dodecanoate transport via vectoral Co-A coupling), EC 6.2.1.3
   ATP + CoA + H+ + ddca -> PPi + AMP + Lauroyl-CoA  (cytosol)

161. Glycerone phosphate phosphohydrolase (alkaline optimum), EC 3.1.3.1
   H2O + Glycerone-phosphate -> Phosphate + H+ + Glycerone  (cytosol)

162. Dethiobiotin:sulfur sulfurtransferase, EC 2.8.1.6
   2 S + Dethiobiotin -> BIOT + H2S  (cytosol)

163. Biotin:apo-[acetyl-CoA:carbondioxide ligase (ADP-forming)] ligase, EC 6.3.4.15
   ATP + H+ + BIOT + Apo-[acetyl-CoA carboxylase] -> PPi + AMP + Holo-[acetyl-CoA carboxylase]  (cytosol)

164. sn-Glycero-3-phospho-1-inositol glycerophosphohydrolase, EC 3.1.4.44, 3.1.4.46
   H2O + sn-glycero-3-Phospho-1-inositol -> Glycerol-3-phosphate + L-Inositol  (cytosol)

165. 5-Methyltetrahyfrofolate:(acceptor) oxidoreductase, EC 1.5.1.20, 1.7.99.5
   5-10-Methylenetetrahydrofolate + FADH2 <-> FAD + 5-Methyltetrahydrofolate  (cytosol)

166. Phenol sulfate sulfohydrolase, EC 3.1.6.1
   H2O + Arylsulfate -> Sulfate + H+ + Phenol  (cytosol)

167. S-(5-deoxy-D-ribos-5-yl)-L-homocysteine homocysteine-lyase, EC 4.4.1.21
   H2O + S-Ribosylhomocysteine -> D-Ribose + Homocysteine  (cytosol)

168. N-D-ribosylpurine ribohydrolase, EC 3.2.2.1
   H2O + Nebularine <-> D-Ribose + Purine  (cytosol)

169. Purine nucleoside:orthophosphate ribosyltransferase, EC 2.4.2.1
   Phosphate + H+ + Nebularine <-> Purine + Ribose 1-phosphate  (cytosol)

170. citrate hydro-lyase, EC 4.2.1.3
   Citrate <-> Isocitrate  (cytosol)

171. ATP:cellobiose 6-phosphotransferase, EC 2.7.1.85
   ATP + CELB -> ADP + cellobiose 6-phoshate  (cytosol)

172. 6-Phospho-beta-D-glucosyl-(1,4)-D-gluxose glucohydrolase, EC 3.2.1.86
   H2O + cellobiose 6-phoshate -> D-Glucose + D-glucose-6-phosphate  (cytosol)

173. xylose isomerase, EC 5.3.1.5
   D-Glucose <-> D-Fructose  (cytosol)

174. ATP:D-fructose 6-phosphotransferase, EC 2.7.1.1, 2.7.1.4
   ATP + D-Fructose -> ADP + D-fructose-6-phosphate  (cytosol)

175. Pyrophosphate:D-fructose-6-phosphate 1-phosphotransferase, EC 2.7.1.90
   PPi + D-fructose-6-phosphate -> Phosphate + H+ + D-fructose-1,6-bisphosphate  (cytosol)

176. D-Glucose-6-phosphate ketol-isomerase, EC 5.3.1.9
   D-glucose-6-phosphate <-> D-fructose-6-phosphate  (cytosol)

177. Amylomaltase (maltohexaose), EC 2.4.1.25
   Maltose + Maltohexaose <-> D-Glucose + Maltoheptaose  (cytosol)

178. Glucokinase, EC 2.7.1.2
   ATP + D-Glucose -> ADP + beta-D-Glucose 6-phosphate  (cytosol)

179. beta-glucosidase (methyl-alpha-D-glucoside), EC 3.2.1.21
   H2O + alpha-Methyl-D-glucoside <-> D-Glucose + Methanol  (cytosol)

180. beta-glucosidase, EC 3.2.1.21
   H2O + beta-Methylglucoside <-> D-Glucose + Methanol  (cytosol)

181. Protein-L-glutamate-O4-methyl-ester acylhydrolase, EC 3.1.1.61
   H2O + Protein glutamate methyl ester <-> H+ + Methanol + Protein glutamate  (cytosol)

182. S-Adenosyl-L-methionine:protein-L-glutamate O-methyltransferase, EC 2.1.1.80
   S-Adenosyl-L-methionine + Protein glutamate -> S-Adenosyl-homocysteine + Protein glutamate methyl ester  (cytosol)

183. S-Adenosyl-L-methionine:uroporphyrin-III C-methyltransferase, EC 2.1.1.107
   2 S-Adenosyl-L-methionine + 2 H+ + Uroporphyrin III <-> 2 S-Adenosyl-homocysteine + Sirohydrochlorin  (cytosol)

184. S-adenosyl-L-methionine:cobalt-factor-II C20-methyltransferase, EC 2.1.1.151
   S-Adenosyl-L-methionine + Cobalt-precorrin 2 <-> S-Adenosyl-homocysteine + H+ + Cobalt-precorrin 3  (cytosol)

185. uroporphyrinogen methyltransferase, EC 2.1.1.107
   2 S-Adenosyl-L-methionine + UroporphyrinogenIII <-> 2 S-Adenosyl-homocysteine + 4 H+ + Sirohydrochlorin  (cytosol)

186. sirohydrochlorin ferrochelatase
   Fe2+ + Sirohydrochlorin <-> 2 H+ + Siroheme  (cytosol)

187. alpha-D-Glucosiduronate glucuronohydrolase, EC 3.2.1.139
   H2O + alpha-D-Glucuronoside -> Alcohol + Glucuronate  (cytosol)

188. Bilirubin beta-diglucuronide glucuronosohydrolase, EC 1.-.-.-, 3.2.1.31
   2 H2O + 6 H+ + Bilirubin-bisglucuronoside + Donor <-> 2 Glucuronate + D-Urobilinogen + Oxidized donor  (cytosol)

189. Lactose 6-phosphate galactohydrolase, EC 3.2.1.23
   H2O + Lactose-6-phosphate -> Phosphate + H+ + LACT  (cytosol)

190. Lactose galactohydrolase, EC 3.2.1.108, 3.2.1.23
   H2O + LACT -> D-Glucose + Galactose  (cytosol)

191. aldose-1-epimerase, EC 5.1.3.3
   beta D-Galactose <-> Galactose  (cytosol)

192. butanoate:NAD+ delta2-oxidoreductase, EC 1.3.1.31
   NADH + H+ + 2-Butenoate -> NAD + Butyrate  (cytosol)

193. Isomaltose 6-alpha-D-glucanohydrolase, EC 3.2.1.10
   H2O + Brachiose -> 2 D-Glucose  (cytosol)

194. N-Acyl-O-acetylneuraminate O-acetylesterase, EC 3.1.1.53
   H2O + N-Acetyl-O-acetylneuraminate -> Acetate + H+ + Neu5Ac  (cytosol)

195. 3-Hydroxy-2-methylpropanoate:NAD+ oxidoreductase, EC 1.1.1.31, 1.1.1.35
   NADH + H+ + 3-Oxo-2-methylpropanoate -> NAD + 3-Hydroxyisobutyrate  (cytosol)

196. Shikimate:NADP+ 5-oxidoreductase, EC 1.1.1.25
   NADPH + H+ + 5-Dehydroshikimate -> NADP + Shikimate  (cytosol)

197. O-Succinyl-L-homoserine succinate-lyase (adding cysteine), EC 2.5.1.48, 4.2.99.9
   Succinate + Cystathionine <-> L-Cysteine + O-Succinyl-L-homoserine  (cytosol)

198. 2-Acyl-sn-glycero-3-phosphocholine acylhydrolase, EC 3.1.1.5
   H2O + 3-Lysolecithin -> Carboxylic acid + H+ + Glycerophosphocholine  (cytosol)

199. D-O-Phosphoserine phosphohydrolase, EC 3.1.3.3
   H2O + D-O-Phosphoserine -> Phosphate + H+ + D-Serine  (cytosol)

200. 2-Propyn-1-al:NAD+ oxidoreductase, EC 1.2.1.3
   H2O + NAD + 2-Propyn-1-al -> NADH + 2 H+ + Propynoate  (cytosol)

201. dTDPglucose 4-epimerase, EC 5.1.3.2
   dTDPglucose <-> dTDP-galactose  (cytosol)

202. 2-Acetolactate methylmutase, EC 5.4.99.3, 1.1.1.86
   2-Oxo-3-hydroxyisovalerate -> ALCTT  (cytosol)

203. 3'-Ribonucleotide phosphohydrolase, EC 3.1.3.6
   H2O + 3'-Ribonucleotide -> Phosphate + H+ + Ribonucleoside  (cytosol)

204. (2R,3S)-2,3-dimethylmalate hydro-lyase (dimethylmaleate-forming), EC 4.2.1.85
   (2R,3S)-2,3-Dimethylmalate <-> H2O + Dimethylmaleic acid  (cytosol)

205. Nucleoside-2',3'-cyclic-phosphate 3'-nucleotidohydrolase, EC 3.1.4.16
   H2O + 2',3'-Cyclic nucleotide -> Nucleoside 3'-phosphate  (cytosol)

206. Galactosylglycerol galactohydrolase, EC 3.2.1.23
   H2O + Galactosylglycerol -> Glycerol + Galactose  (cytosol)

207. Digalactosylceramide galactohydrolase, EC 3.2.1.22
   H2O + Digalactosylceramide -> Galactose + Cerebroside  (cytosol)

208. N-Acetylmuramoyl-Ala amidohydrolase, EC 3.5.1.28
   H2O + N-Acetylmuramoyl-Ala <-> L-Alanine + N-Acetyl-D-muramoate  (cytosol)

209. N-Acetylmuramoyl-Ala amidohydrolase, EC 3.5.1.28
   H2O + N-Acetylmuramoyl-Ala <-> L-Alanine + N-Acetylmuramate  (cytosol)

210. 4-Methylumbelliferyl-acetate acylhydrolase, EC 3.1.1.56
   H2O + 4-Methylumbelliferyl acetate -> Acetate + H+ + Hymecromone  (cytosol)

211. Trihexosylceramide N-acetylhexosaminohydrolase, EC 3.2.1.52
   H2O + Globoside -> N-Acetyl-D-chondrosamine + Trihexosylceramide  (cytosol)

212. 3-Phospho-D-erythronate hydro-lyase, EC 4.2.1.11
   3-Phospho-D-erythronate <-> H2O + Phosphoenol-4-deoxy-3-tetrulosonate  (cytosol)

213. (S)-4-Amino-5-oxopentanoate:NADP+ 5-oxidoreductase, EC 1.2.1.41
   NADP + Phosphate + L-Glutamate1-semialdehyde <-> NADPH + L-Glutamyl 1-phosphate  (cytosol)

214. Androstan-3alpha,17beta-diol:NAD+ oxidoreductase, EC 1.1.1.53
   NADH + H+ + Androstanolone -> NAD + Androstan-3alpha,17beta-diol  (cytosol)

215. 1-(1-Alkenyl)-sn-glycero-3-phosphocholine acylhydrolase, EC 3.1.1.5
   H2O + 1-Alkenylglycerophosphocholine -> H+ + Glycerophosphocholine + Alkenate  (cytosol)

216. ATP:L-methione S-adenosyltransferase, EC 2.5.1.6
   H2O + ATP + Selenomethionine <-> Phosphate + PPi + Se-Adenosylselenomethionine  (cytosol)

217. dTDP-6-deoxy-L-mannose:NADP+ 4-oxidoreductase, EC 1.1.1.133
   NADPH + H+ + GDP-4-oxo-L-rhamnose -> NADP + GDP-L-rhamnose  (cytosol)

218. rxn03282, EC 1.1.1.1
   NAD + 5beta-Cholestane-3alpha,7alpha,26-triol <-> NADH + H+ + 3alpha,7alpha-Dihydroxy-5beta-cholestan-26-al  (cytosol)

219. 3alpha,7alpha-Dihydroxy-5beta-cholestan-26-al:NAD+ oxidoreductase, EC 1.2.1.3
   H2O + NAD + 3alpha,7alpha-Dihydroxy-5beta-cholestan-26-al -> NADH + 2 H+ + 3alpha,7alpha-Dihydroxy-5beta-cholestanate  (cytosol)

220. Bilirubin beta-diglucuronide glucuronosohydrolase, EC 3.2.1.31
   2 H2O + 4 H+ + Bilirubin-bisglucuronoside -> 2 Glucuronate + D-Urobilinogen  (cytosol)

221. Undecaprenyl-diphospho-N-acetylmuramoyl-(N-acetylglucosamine)-, EC 6.3.1.2
   ATP + NH3 + Undecaprenyl-diphospho-N-acetylmuramoyl--N-acetylglucosamine-L-ala-D-glu-meso-2-6-diaminopimeloyl-D-ala-D-ala -> ADP + Phosphate + H+ + Undecaprenyl-diphospho-N-acetylmuramoyl-(N-acetylglucosamine)-L-alanyl-D-glutaminyl-meso-2,6-diaminopimeloyl-D-alanyl-D-alanine  (cytosol)